Pentose phosphate pathway in Pseudomonas oryzae KCTC 32247
Subsystem of EMBL GEMs Pseudomonas oryzae KCTC 32247, a genome-scale metabolic model of Pseudomonas oryzae KCTC 32247. It holds 11 reactions and 11 genes.
The model file names no subsystems; reactions are grouped by the subsystem or pathway that their identifiers have in BiGG, VMH, KEGG or MetaCyc, so a group may be only a fragment of its pathway.

- D-Glucose 6-phosphate + NADP+ ⇌ 6-phospho-D-glucono-1,5-lactone + H+ + NADPH in the cytosol. Glucose 6-phosphate dehydrogenase (EC 1.1.1.49), encoded by WP_090347631.1 or WP_090351015.1.
- 6-phospho-D-glucono-1,5-lactone + H2O → 6-Phospho-D-gluconate + H+ in the cytosol. 6-phosphogluconolactonase (EC 3.1.1.31), encoded by WP_090347632.1.
- 6-Phospho-D-gluconate → 2-Dehydro-3-deoxy-D-gluconate 6-phosphate + H2O in the cytosol. 6-phosphogluconate dehydratase (EC 4.2.1.12), encoded by WP_090347621.1.
- 2-Dehydro-3-deoxy-D-gluconate 6-phosphate → Glyceraldehyde 3-phosphate + Pyruvate in the cytosol. 2-dehydro-3-deoxy-phosphogluconate aldolase (EC 4.1.2.55), encoded by WP_090347290.1 or WP_090352110.1.
- Glyceraldehyde 3-phosphate + Sedoheptulose 7-phosphate ⇌ D-Erythrose 4-phosphate + D-Fructose 6-phosphate in the cytosol. Transaldolase (EC 2.2.1.2), encoded by WP_090347700.1.
- D-Erythrose 4-phosphate + D-Xylulose 5-phosphate ⇌ D-Fructose 6-phosphate + Glyceraldehyde 3-phosphate in the cytosol. Transketolase (EC 2.2.1.1), encoded by WP_090349775.1.
- Alpha-D-Ribose 5-phosphate + D-Xylulose 5-phosphate ⇌ Glyceraldehyde 3-phosphate + Sedoheptulose 7-phosphate in the cytosol. Transketolase (EC 2.2.1.1), encoded by WP_090349775.1.
- D-Glucose 6-phosphate ⇌ Beta D glucose 6 phosphate in the cytosol. Glucose 6 phosphate isomerase (EC 5.3.1.9), encoded by WP_090351662.1.
- NADP+ + Beta D glucose 6 phosphate → 6-phospho-D-glucono-1,5-lactone + H+ + NADPH in the cytosol. Beta-D-Glucose-6-phosphate NADP+ 1-oxoreductase (EC 1.1.1.49), encoded by WP_090347631.1.
- Alpha-D-Ribose 5-phosphate ⇌ D-Ribulose 5-phosphate in the cytosol. Ribose-5-phosphate isomerase (EC 5.3.1.6), encoded by WP_090351322.1.
- D-Ribulose 5-phosphate ⇌ D-Xylulose 5-phosphate in the cytosol. Ribulose 5-phosphate 3-epimerase (EC 5.1.3.1), encoded by WP_090350306.1.

Genes: WP_090347290.1, WP_090352110.1, WP_090347621.1, WP_090347631.1, WP_090351015.1, WP_090351662.1, WP_090347632.1, WP_090350306.1, WP_090351322.1, WP_090347700.1, WP_090349775.1